L-isoleucine biosynthesis in Vibrio aquaticus

Class: Amino-acid biosynthesis. Proteins placed by automatic annotation (unreviewed entries).

Sub-pathway: 2-oxobutanoate from L-threonine
Step 1 of 1: threonine ammonia-lyase (EC 4.3.1.19). Genes: ilvA (EJ063_18180, A0A3S0MGH0)
  L-threonine = 2-oxobutanoate + NH4(+) [RHEA:22108]

Sub-pathway: L-isoleucine from 2-oxobutanoate
Step 1 of 4: acetolactate synthase (EC 2.2.1.6). Genes: EJ063_09065 (A0A3S0MNJ6), ilvN (EJ063_09070, A0A3S0Q1N4), EJ063_18160 (A0A432CSG5)
  2 pyruvate + H(+) = (2S)-2-acetolactate + CO2 [RHEA:25249]
Step 2 of 4: ketol-acid reductoisomerase (NADP(+)) (EC 1.1.1.86); ketol-acid reductoisomerase [NAD(P)(+)] (EC 1.1.1.383). Genes: ilvC (EJ063_17305, A0A432CTZ9)
  (2R)-2,3-dihydroxy-3-methylbutanoate + NADP(+) = (2S)-2-acetolactate + NADPH + H(+) [RHEA:22068]
  (2R,3R)-2,3-dihydroxy-3-methylpentanoate + NADP(+) = (S)-2-ethyl-2-hydroxy-3-oxobutanoate + NADPH + H(+) [RHEA:13493]
Step 3 of 4: dihydroxy-acid dehydratase (EC 4.2.1.9). Genes: ilvD (EJ063_18175, A0A3S0N373)
  (2R,3R)-2,3-dihydroxy-3-methylpentanoate = (S)-3-methyl-2-oxopentanoate + H2O [RHEA:27694]
  (2R)-2,3-dihydroxy-3-methylbutanoate = 3-methyl-2-oxobutanoate + H2O [RHEA:24809]
Step 4 of 4: branched-chain-amino-acid transaminase (EC 2.6.1.42). Genes: ilvE (EJ063_18170, A0A3S0V196)
  L-isoleucine + 2-oxoglutarate = (S)-3-methyl-2-oxopentanoate + L-glutamate [RHEA:24801]
  L-leucine + 2-oxoglutarate = 4-methyl-2-oxopentanoate + L-glutamate [RHEA:18321]
  L-valine + 2-oxoglutarate = 3-methyl-2-oxobutanoate + L-glutamate [RHEA:24813]
